Fatty acid beta-oxidation in Cecembia lonarensis LW9

Class: Lipid metabolism. Proteins placed by automatic annotation (unreviewed entries).

Member: 3-hydroxyacyl-CoA dehydrogenase (EC 1.1.1.35). Genes: B879_02136 (K1L319)
  a (3S)-3-hydroxyacyl-CoA + NAD(+) = a 3-oxoacyl-CoA + NADH + H(+) [RHEA:22432]
